Lipoprotein biosynthesis (N-acyl transfer) in Nocardioides seonyuensis

Class: Protein modification. Proteins placed by automatic annotation (unreviewed entries).

Member: apolipoprotein N-acyltransferase (EC 2.3.1.269). Genes: lnt (EXE58_17585, A0A4P7II71), lnt (EXE58_18795, A0A4V1BMR3)
  N-terminal S-1,2-diacyl-sn-glyceryl-L-cysteinyl-[lipoprotein] + a glycerophospholipid = N-acyl-S-1,2-diacyl-sn-glyceryl-L-cysteinyl-[lipoprotein] + a 2-acyl-sn-glycero-3-phospholipid + H(+) [RHEA:48228]
